Organism: Anas platyrhynchos platyrhynchos. Proteins placed by automatic annotation (unreviewed entries).

Sub-pathway: pyridoxine 5'-phosphate from D-erythrose 4-phosphate
Step 3 of 5: phosphoserine transaminase (EC 2.6.1.52). Genes: PSAT1 (U3ICK7)
  O-phospho-L-serine + 2-oxoglutarate = 3-phosphooxypyruvate + L-glutamate [RHEA:14329]

Pathway: pyridoxine 5'-phosphate biosynthesis (cofactor biosynthesis) in Anas platyrhynchos platyrhynchos.
